Organism: Fragaria vesca
Source: MapMan bin assignment (PLAZA 5.0)

Unwinding factor (3):
FvH4_2g31520, FvH4_6g34120, FvH4_1g07920

Unwinding factor (1):
FvH4_4g26000

EIF4F unwinding complex (2):
FvH4_3g06500, FvH4_7g08960

EIF-iso4F unwinding complex (3):
FvH4_1g00720, FvH4_2g41200, FvH4_4g04440

Poly-A-tail binding factor (4):
FvH4_2g05720, FvH4_2g34040, FvH4_2g12840, FvH4_6g17300

RNA-cap-binding factor (1):
FvH4_1g28260

MapMan bin: Protein biosynthesis > translation initiation > mRNA loading
Identifier: 17.4.2
Parent bin: Protein biosynthesis > translation initiation
Child terms with annotated genes: Protein biosynthesis > translation initiation > mRNA loading > mRNA unwinding factor (eIF4A) (3); Protein biosynthesis > translation initiation > mRNA loading > mRNA unwinding factor (eIF4B) (1); Protein biosynthesis > translation initiation > mRNA loading > eIF4F mRNA unwinding complex (2); Protein biosynthesis > translation initiation > mRNA loading > eIF-iso4F unwinding complex (3); Protein biosynthesis > translation initiation > mRNA loading > mRNA poly-A-tail binding factor (PABP) (4); Protein biosynthesis > translation initiation > mRNA loading > RNA-cap-binding factor (4EHP) (1)
